Mureine biosynthesis in Pleionea HL-JVS1

Genome GCF_031198435.1 (Gammaproteobacteria); 11 of 11 orthologous groups present.

- MurA, UDP-N-acetylglucosamine enolpyruvyl transferase (COG0766; EC 2.5.1.7): Q9312_RS18100 (WP_309202262.1, 420 aa)
- MurB, UDP-N-acetylmuramate dehydrogenase (COG0812; 1.3.1.98): Q9312_RS09395 (WP_309204355.1, 332 aa)
- MurC, UDP-N-acetylmuramate-alanine ligase (COG0773; EC 6.3.2.8): Q9312_RS07095 (WP_309203893.1, 480 aa)
- MurD, UDP-N-acetylmuramoylalanine-D-glutamate ligase (COG0771; EC 6.3.2.9): Q9312_RS07110 (WP_309203896.1, 448 aa)
- MurE, UDP-N-acetylmuramyl tripeptide synthase (COG0769; EC 6.3.2.13): Q9312_RS07125 (WP_309203899.1, 506 aa)
- MurF, UDP-N-acetylmuramyl pentapeptide synthase (COG0770; EC 6.3.2.10): Q9312_RS07120 (WP_309203898.1, 457 aa)
- Rfe, UDP-N-acetylmuramyl pentapeptide phosphotransferase/UDP-N-acetylglucosamine-1-phosphate transferase (COG0472; EC 2.7.8.13): Q9312_RS07115 (WP_309203897.1, 360 aa)
- MurG, UDP-N-acetylglucosamine:LPS N-acetylglucosamine transferase (COG0707; EC 2.4.1.227): Q9312_RS07100 (WP_309203894.1, 358 aa)
- MurI, Glutamate racemase (COG0796; EC 5.1.1.3): Q9312_RS12875 (WP_309201263.1, 251 aa)
- DdlA, D-alanine-D-alanine ligase (COG1181; EC 6.3.2.4): Q9312_RS07090 (WP_309203892.1, 311 aa)
- Alr, Alanine racemase (COG0787; EC 5.1.1.1): Q9312_RS07320 (WP_309203937.1, 358 aa)
